Generation of precursor metabolites and energy

Organism: Panicum hallii var. hallii ("HAL2")
Source: Plant Reactome R-PHH-2961031; GO: generation of precursor metabolites and energy (GO:0006091)

Inferred computationally, by protein orthology, from the curated rice pathway; names of forms and residue numbers follow that pathway's proteins.

Part of: Metabolism and regulation
Contains the pathways:
- Mitochondrial pyruvate metabolism
- TCA cycle (plant)

Members (sub-pathways included) (20): GQ55_1G069400, GQ55_1G284900, GQ55_1G304900, GQ55_2G237400, GQ55_2G369100, GQ55_2G411100, GQ55_2G487500, GQ55_3G162000, GQ55_3G162100, GQ55_5G383900, GQ55_5G414500, GQ55_6G011000, GQ55_6G018800, GQ55_6G057400, GQ55_7G027300, GQ55_7G119500, GQ55_7G182700, GQ55_9G192600, GQ55_9G483800, GQ55_9G622700